# Protein translocation > endoplasmic reticulum > co-translational insertion system > SRP (signal recognition particle) complex

Organism: Setaria italica
Source: MapMan bin assignment (PLAZA 5.0)

Protein translocation > endoplasmic reticulum > co-translational insertion system > SRP (signal recognition particle) complex > component SRP19 (2):
Seita.4G158700 Seita.1G135000

Protein translocation > endoplasmic reticulum > co-translational insertion system > SRP (signal recognition particle) complex > component SRP72 (2):
Seita.5G408300, Seita.7G274000

Protein translocation > endoplasmic reticulum > co-translational insertion system > SRP (signal recognition particle) complex > component SRP9 (2):
- Seita.4G114400
- Seita.7G181900

Protein translocation > endoplasmic reticulum > co-translational insertion system > SRP (signal recognition particle) complex > component SRP14 (1):
- Seita.7G243000

Protein translocation > endoplasmic reticulum > co-translational insertion system > SRP (signal recognition particle) complex > component SRP54 (3):
- Seita.3G184500
- Seita.5G336000
- Seita.9G320600

Protein translocation > endoplasmic reticulum > co-translational insertion system > SRP (signal recognition particle) complex > component SRP68 (1):
- Seita.8G114100

Identifier: 23.3.1.1
Parent bin: Protein translocation > endoplasmic reticulum > co-translational insertion system
Child terms with annotated genes: Protein translocation > endoplasmic reticulum > co-translational insertion system > SRP (signal recognition particle) complex > component SRP19 (2); Protein translocation > endoplasmic reticulum > co-translational insertion system > SRP (signal recognition particle) complex > component SRP72 (2); Protein translocation > endoplasmic reticulum > co-translational insertion system > SRP (signal recognition particle) complex > component SRP9 (2); Protein translocation > endoplasmic reticulum > co-translational insertion system > SRP (signal recognition particle) complex > component SRP14 (1); Protein translocation > endoplasmic reticulum > co-translational insertion system > SRP (signal recognition particle) complex > component SRP54 (3); Protein translocation > endoplasmic reticulum > co-translational insertion system > SRP (signal recognition particle) complex > component SRP68 (1)
